Membrane bioenergetics in Planococcus rifietoensis M8
Subsystem of EMBL GEMs Planococcus rifietoensis M8, a genome-scale metabolic model of Planococcus rifietoensis M8. It holds 3 reactions and 3 genes.
The model file names no subsystems; reactions are grouped by the subsystem or pathway that their identifiers have in BiGG, VMH, KEGG or MetaCyc, so a group may be only a fragment of its pathway.

1. FMN reductase  NADPH dependent
   FMN + H+ + NADPH → NADP+ + Flavin mononucleotide reduced  (cytosol)
   Genes: WP_058381878.1

2. Menauinol oxidase  72 protons
   4 H+ [cytosol] + 0.5 O2 [cytosol] + Menaquinol 7 [cytosol] → H2O [cytosol] + 4 H+ [extracellular space] + Menaquinone 7 [cytosol]

3. NADH dehydrogenase  Menaquinone 7  no proton
   H+ + NADH + Menaquinone 7 → NAD+ + Menaquinol 7  (cytosol)
   Genes: WP_058381197.1 or WP_058383665.1